L-phenylalanine degradation in Lentinus brumalis

Class: Amino-acid degradation. Proteins placed by automatic annotation (unreviewed entries).

Other members. Genes: OH76DRAFT_40198 (A0A371DXZ0)
